DTTP biosynthesis in Ramazzottius varieornatus

Class: Pyrimidine metabolism. Proteins placed by automatic annotation (unreviewed entries).

Member: thymidylate synthase (EC 2.1.1.45). Genes: RvY_09306-1 (RvY_09306, A0A1D1VGU0)
  dUMP + (6R)-5,10-methylene-5,6,7,8-tetrahydrofolate = 7,8-dihydrofolate + dTMP [RHEA:12104]
